UMP biosynthesis via salvage pathway in Litchfieldella anticariensis FP35 = DSM 16096

Class: Pyrimidine metabolism. Proteins placed by automatic annotation (unreviewed entries).

Sub-pathway: UMP from uracil
Step 1 of 1: uracil phosphoribosyltransferase (EC 2.4.2.9). Genes: upp (L861_04540, S2LIZ2)
  UMP + diphosphate = 5-phospho-alpha-D-ribose 1-diphosphate + uracil [RHEA:13017]
